One subsystem of EMBL GEMs Thermoleophilum album ATCC 35263, a genome-scale metabolic model of Thermoleophilum album ATCC 35263: 4 reactions and 3 genes.
The model file names no subsystems; reactions are grouped by the subsystem or pathway that their identifiers have in BiGG, VMH, KEGG or MetaCyc, so a group may be only a fragment of its pathway.

1. 2 Methylprop 2 enoyl CoA  2 Methylbut 2 enoyl CoA, EC 4.2.1.17
   H2O + Trans-2-Methylbut-2-enoyl-CoA ⇌ (S)-3-Hydroxy-2-methylbutyryl-CoA  (cytosol)
   Genes: WP_093115136.1 or WP_093116849.1

2. 3 hydroxyacyl CoA dehydrogenase  2 Methylacetoacetyl CoA, EC 1.1.1.35
   NAD+ + (S)-3-Hydroxy-2-methylbutyryl-CoA ⇌ H+ + NADH + 2-Methyl-3-acetoacetyl-CoA  (cytosol)

3. 2-Methylacetyl-CoA thiolase, EC 2.3.1.9
   CoA + 2-Methyl-3-acetoacetyl-CoA → Acetyl-CoA + Propanoyl-CoA  (cytosol)
   Genes: WP_093116939.1

4. 2-oxoisovalerate dehydrogenase (acylating; 3-methyl-2-oxopentanoate), EC 1.2.1.25
   (S)-3-Methyl-2-oxopentanoate + CoA + NAD+ → CO2 + NADH + 2-Methylbutanoyl-CoA  (cytosol)

Subsystem: Valine, leucine and isoleucine degradation